Glutathione biosynthesis in Halopseudomonas xinjiangensis

Class: Sulfur metabolism. Proteins placed by automatic annotation (unreviewed entries).

Sub-pathway: glutathione from L-cysteine and L-glutamate
Step 1 of 2: glutamate--cysteine ligase (EC 6.3.2.2). Genes: gshA (SAMN05216421_2754, A0A1H1X3B6)
  L-cysteine + L-glutamate + ATP = gamma-L-glutamyl-L-cysteine + ADP + phosphate + H(+) [RHEA:13285]
Step 2 of 2: glutathione synthase (EC 6.3.2.3). Genes: gshB (SAMN05216421_2767, A0A1H1X4Y3)
  gamma-L-glutamyl-L-cysteine + glycine + ATP = glutathione + ADP + phosphate + H(+) [RHEA:13557]
